Phosphatidylethanolamine biosynthesis in Siculibacillus lacustris

Class: Phospholipid metabolism. Proteins placed by automatic annotation (unreviewed entries).

Sub-pathway: phosphatidylethanolamine from CDP-diacylglycerol
Step 2 of 2: phosphatidylserine decarboxylase (EC 4.1.1.65). Genes: psd (EYW49_01645, A0A4Q9VY37)
  a 1,2-diacyl-sn-glycero-3-phospho-L-serine + H(+) = a 1,2-diacyl-sn-glycero-3-phosphoethanolamine + CO2 [RHEA:20828]
